Organism: Aspergillus ellipticus CBS 707.79. Proteins placed by automatic annotation (unreviewed entries).

Other members. Genes: BO71DRAFT_399552 (A0A319D919), BO71DRAFT_352385 (A0A319DLM3)

Pathway: selenocysteinyl-tRNA(Sec) biosynthesis (aminoacyl-trna biosynthesis) in Aspergillus ellipticus CBS 707.79.
